(8E,10E)-dodeca-8,10-dienol biosynthesis in Chlorella ohadii
Subsystem of Chlorella Ohadii GEM (fayazsoleymani/c_ohadii_GEM), a genome-scale metabolic model of Chlorella ohadii. It holds 5 reactions and 20 genes.
The model file names no subsystems; reactions are grouped by the subsystem or pathway that their identifiers have in BiGG, VMH, KEGG or MetaCyc, so a group may be only a fragment of its pathway.

- citraconate [cytoplasm] + H2O [cytoplasm] => pmet_RXN-7744 [0]. beta-methyl-D-malate hydro-lyase (2-methylmaleate-forming), encoded by KAI7836944.1 and KAI7845517.1. KEGG R03898.
- (E)-2-methylcrotonoyl-CoA [mitochondrion] + H2O [mitochondrion] + 4.21434e-05 prot_KAI7838277.1 [0] => 3-hydroxyisovaleryl-CoA [mitochondrion]. 3-hydroxyisovaleryl-CoA hydratase (EC 4.2.1.17), encoded by KAI7838571.1. KEGG R04137.
- (2E)-tetradec-2-enoyl-CoA [cytoplasm] + H2O [cytoplasm] => pmet_RXN-14273 [0]. trans-tetradec-2-enoyl-CoA hydratase (EC 4.2.1.17), encoded by KAI7835999.1 or KAI7838795.1 or KAI7838571.1. KEGG R04740.
- Malonyl-[acyl-carrier protein] + Dodecanoyl-[acyl-carrier protein] => CO2 + Acyl-carrier protein + 3-Oxotetradecanoyl-[acp] in the mitochondrion. dodecanoyl-[acyl-carrier-protein]:malonyl-[acyl-carrier-protein] C-acyltransferase (decarboxylating)_mitochondrion, encoded by (KAI7835373.1 and KAI7839836.1 and KAI7841988.1) or KAI7838733.1 or KAI7836640.1 or KAI7844434.1.
- oxygen + 3-Hydroxykynurenamine => hydrogen peroxide + ammonia + 4,8-Dihydroxyquinoline in the mitochondrion. 3-Hydroxykynurenamine:oxygen oxidoreductase(deaminating)(flavin-containing)_mitochondrion, encoded by KAI7841213.1 or KAI7837241.1 or KAI7838052.1 or KAI7838053.1 or KAI7839402.1 or KAI7842303.1 or KAI7842911.1 or KAI7845494.1 or KAI7846465.1.

Genes: KAI7836944.1, KAI7845517.1, KAI7838571.1, KAI7835999.1, KAI7838795.1, KAI7835373.1, KAI7839836.1, KAI7841988.1, KAI7838733.1, KAI7836640.1, KAI7844434.1, KAI7841213.1, KAI7837241.1, KAI7838052.1, KAI7838053.1, KAI7839402.1, KAI7842303.1, KAI7842911.1, KAI7845494.1, KAI7846465.1